Adenosylcobalamin biosynthesis in Azomonas macrocytogenes

Class: Cofactor biosynthesis. Proteins placed by automatic annotation (unreviewed entries).

Sub-pathway: precorrin-2 from uroporphyrinogen III
Step 1 of 1: uroporphyrinogen-III C-methyltransferase (EC 2.1.1.107); precorrin-2 dehydrogenase (EC 1.3.1.76); sirohydrochlorin ferrochelatase (EC 4.99.1.4). Genes: cysG (FHR87_002355, A0A839T7L6)
  uroporphyrinogen III + 2 S-adenosyl-L-methionine = precorrin-2 + 2 S-adenosyl-L-homocysteine + H(+) [RHEA:32459]
  precorrin-2 + NAD(+) = sirohydrochlorin + NADH + 2 H(+) [RHEA:15613]
  siroheme + 2 H(+) = sirohydrochlorin + Fe(2+) [RHEA:24360]

Sub-pathway: cob(II)yrinate a,c-diamide from precorrin-2 (aerobic route)
Step 9 of 10: hydrogenobyrinic acid a,c-diamide synthase (glutamine-hydrolyzing) (EC 6.3.5.9). Genes: cobB (FHR87_002684, A0A839T5E6)
  hydrogenobyrinate + 2 L-glutamine + 2 ATP + 2 H2O = hydrogenobyrinate a,c-diamide + 2 L-glutamate + 2 ADP + 2 phosphate + 2 H(+) [RHEA:12544]

Sub-pathway: adenosylcobalamin from cob(II)yrinate a,c-diamide
Step 2 of 7: corrinoid adenosyltransferase (EC 2.5.1.17). Genes: FHR87_002686 (A0A839T412), FHR87_002610 (A0A839T894)
  2 cob(II)yrinate a,c diamide + reduced [electron-transfer flavoprotein] + 2 ATP = 2 adenosylcob(III)yrinate a,c-diamide + 2 triphosphate + oxidized [electron-transfer flavoprotein] + 3 H(+) [RHEA:11528]
  2 cob(II)alamin + reduced [electron-transfer flavoprotein] + 2 ATP = 2 adenosylcob(III)alamin + 2 triphosphate + oxidized [electron-transfer flavoprotein] + 3 H(+) [RHEA:28671]
Step 5 of 7: adenosylcobinamide-phosphate guanylyltransferase (EC 2.7.7.62); adenosylcobinamide kinase (EC 2.7.1.156). Genes: FHR87_002679 (A0A839T7N2)
  adenosylcob(III)inamide phosphate + GTP + H(+) = adenosylcob(III)inamide-GDP + diphosphate [RHEA:22712]
  adenosylcob(III)inamide + ATP = adenosylcob(III)inamide phosphate + ADP + H(+) [RHEA:15769]
  adenosylcob(III)inamide + GTP = adenosylcob(III)inamide phosphate + GDP + H(+) [RHEA:15765]
Step 7 of 7: adenosylcobinamide-GDP ribazoletransferase (EC 2.7.8.26). Genes: cobS (FHR87_002676, A0A839T400)
  alpha-ribazole + adenosylcob(III)inamide-GDP = adenosylcob(III)alamin + GMP + H(+) [RHEA:16049]
  alpha-ribazole 5'-phosphate + adenosylcob(III)inamide-GDP = adenosylcob(III)alamin 5'-phosphate + GMP + H(+) [RHEA:23560]

Not placed at a step:
Member: threonine-phosphate decarboxylase (EC 4.1.1.81). Genes: FHR87_002681 (A0A839T740)
  O-phospho-L-threonine + H(+) = (R)-1-aminopropan-2-yl phosphate + CO2 [RHEA:11492]
Other members. Genes: cobD (FHR87_002682, A0A839T3Z8), cobQ (FHR87_002680, A0A839T8E9)
